Streptomycin biosynthesis - Bradymonas sediminis
KEGG pathway bsed00521
Organism: Bradymonas sediminis (Prokaryotes > Bacteria > Deltaproteobacteria > Bradymonas)
Derived from the reference map by orthology, which does not show that the pathway is active here.
Only part of this genome's gene assignments is listed here.
Class: Metabolism > Biosynthesis of other secondary metabolites

## Reactions
  D-Glucose 1-phosphate <=> D-Glucose 6-phosphate (R08639, EC 5.4.2.2). Catalysed by phosphomannomutase / phosphoglucomutase: DN745_06350.
  D-Glucose 6-phosphate <=> 1D-myo-Inositol 3-phosphate (R07324, EC 5.5.1.4). Catalysed by myo-inositol-1-phosphate synthase: DN745_18300.
  1D-myo-Inositol 3-phosphate => myo-Inositol. 1D-myo-Inositol 3-phosphate + H2O <=> myo-Inositol + Orthophosphate (R01187, EC 3.1.3.25). Catalysed by myo-inositol-1(or 4)-monophosphatase: DN745_07250.
  D-Glucose => D-Glucose 6-phosphate. ATP + D-Glucose <=> ADP + D-Glucose 6-phosphate (R00299, EC 2.7.1.2). Catalysed by glucokinase: DN745_18045.
